AGORA2 Bacteroides sartorii JCM 17136, a genome-scale metabolic model of Bacteroides sartorii JCM 17136: subsystems with one or two reactions

1. 4-Nitrophenyl phosphate phosphohydrolase, EC 3.1.3.1, 3.1.3.2, 3.1.3.41
   4-nitrophenyl phosphate(2-) + H2O -> H+ + phosphate + 4-Hydroxynitrobenzene, p-Nitrophenol  (cytosol)
   Genes: Bacteroides_sartorii_JCM_17136__.RAST.CDS.2607 or Bacteroides_sartorii_JCM_17136__.RAST.CDS.5496 or Bacteroides_sartorii_JCM_17136__.RAST.CDS.1983
2. Acylamide aminohydrolase, EC 3.5.1.4
   Benzamide + H2O -> benzoate + Ammonium  (cytosol)
   Genes: Bacteroides_sartorii_JCM_17136__.RAST.CDS.436 or Bacteroides_sartorii_JCM_17136__.RAST.CDS.4801
Subsystem: Aminobenzoate degradation

1. acetoin dehydrogenase complex, EC 2.3.1.190
   (R)-Acetoin + CoA + NAD+ <-> Acetaldehyde + Acetyl-CoA + H+ + NADH  (cytosol)
   Genes: (Bacteroides_sartorii_JCM_17136__.RAST.CDS.720 or Bacteroides_sartorii_JCM_17136__.RAST.CDS.721) and Bacteroides_sartorii_JCM_17136__.RAST.CDS.717 and Bacteroides_sartorii_JCM_17136__.RAST.CDS.717 and Bacteroides_sartorii_JCM_17136__.RAST.CDS.718
2. Butyrate kinase, reversible, EC 2.7.2.7
   ATP + Butyrate <-> ADP + Butanoyl phosphate  (cytosol)
   Genes: Bacteroides_sartorii_JCM_17136__.RAST.CDS.879
Subsystem: Butanoate metabolism

1. 2 aminoethylphosphonate pyruvate transaminase, EC 2.6.1.37
   (2-Aminoethyl)phosphonate + Pyruvate -> L-alanine + Phosphonoacetaldehyde  (cytosol)
   Genes: Bacteroides_sartorii_JCM_17136__.RAST.CDS.1309
Subsystem: Phosphonate and phosphinate metabolism

1. Alanyl Aminopeptidase (Cys-Gly), EC 3.4.11.1, 3.4.11.2, 3.4.11.23, 3.4.13.-, 3.4.13.18
   L-cysteinylglycine + H2O -> L-cysteine + Glycine  (cytosol)
   Genes: (Bacteroides_sartorii_JCM_17136__.RAST.CDS.2149 or Bacteroides_sartorii_JCM_17136__.RAST.CDS.4083) or (Bacteroides_sartorii_JCM_17136__.RAST.CDS.1901 or Bacteroides_sartorii_JCM_17136__.RAST.CDS.1900) or (Bacteroides_sartorii_JCM_17136__.RAST.CDS.5357 or Bacteroides_sartorii_JCM_17136__.RAST.CDS.3971 or Bacteroides_sartorii_JCM_17136__.RAST.CDS.5358 or Bacteroides_sartorii_JCM_17136__.RAST.CDS.3972) or Bacteroides_sartorii_JCM_17136__.RAST.CDS.4284 or Bacteroides_sartorii_JCM_17136__.RAST.CDS.4284
2. glutathione disulfide reductase, EC 1.8.1.7
   2 Reduced glutathione + NADP+ <-> Oxidized glutathione + H+ + NADPH  (cytosol)
Subsystem: Glutathione metabolism

1. Aspartate 1-Decarboxylase, EC 4.1.1.11, 4.1.1.15
   L-aspartate + H+ -> beta-alanine + CO2  (cytosol)
   Genes: Bacteroides_sartorii_JCM_17136__.RAST.CDS.5454
Subsystem: Beta-alanine metabolism

1. Benzamide diffusion extracellular to periplasm
   Benzamide [extracellular space] <-> Benzamide [periplasm]
Subsystem: Transport, extracellular

1. 4-carboxymuconolactone decarboxylase, EC 4.1.1.44
   2-Carboxy-2,5-dihydro-5-oxofuran-2-acetate + H+ -> 5-Oxo-4,5-dihydrofuran-2-acetate + CO2  (cytosol)
   Genes: Bacteroides_sartorii_JCM_17136__.RAST.CDS.4561
Subsystem: Benzoate degradation

1. Glucose-1-Phosphate Thymidylyltransferase, EC 2.7.7.24
   dTTP + D-Glucose 1-phosphate + H+ -> dTDP-glucose(2-) + Diphosphate  (cytosol)
   Genes: Bacteroides_sartorii_JCM_17136__.RAST.CDS.2420
2. DTDPglucose 4, 6-Dehydratase, EC 4.2.1.46
   dTDP-glucose(2-) -> dTDP-4-dehydro-6-deoxy-alpha-D-glucose(2-) + H2O  (cytosol)
   Genes: Bacteroides_sartorii_JCM_17136__.RAST.CDS.4307 or Bacteroides_sartorii_JCM_17136__.RAST.CDS.214
Subsystem: Nucleotide sugar metabolism

1. Glutamyl-tRNA synthetase, EC 6.1.1.17
   ATP + L-glutamate + tRNA (Glu) -> AMP + L-Glutamyl-tRNA(Glu) + Diphosphate  (cytosol)
   Genes: Bacteroides_sartorii_JCM_17136__.RAST.CDS.2381
Subsystem: tRNA Charging

1. GTP Cyclohydrolase I, EC 3.5.4.16
   GTP + H2O -> 7,8-dihydroneopterin 3-triphosphate(4-) + Formate + H+  (cytosol)
   Genes: Bacteroides_sartorii_JCM_17136__.RAST.CDS.1202
Subsystem: Tetrahydrobiopterin metabolism

1. Carboxylic Acid Dissociation, EC 4.2.1.1
   CO2 + H2O <-> H+ + Bicarbonate  (cytosol)
   Genes: Bacteroides_sartorii_JCM_17136__.RAST.CDS.3135
Subsystem: Miscellaneous

1. H+/K+ Gastric/Non-Gastric P-ATPase And ABC ATPase, periplasmatic, EC 3.6.3.10, 3.6.3.12
   ATP [cytosol] + H2O [cytosol] + potassium [periplasm] -> ADP [cytosol] + H+ [periplasm] + potassium [cytosol] + phosphate [cytosol]
Subsystem: Drug metabolism

1. isochorismatase, EC 3.3.2.1
   H2O + Isochorismate -> 2,3-Dihydro-2,3-dihydroxybenzoate + Pyruvate  (cytosol)
   Genes: Bacteroides_sartorii_JCM_17136__.RAST.CDS.2688
Subsystem: Biosynthesis of siderophore group nonribosomal peptides

1. lacaldehyde reductase (S-propane-1,2-diol forming), EC 1.1.1.77
   H+ + (S)-lactaldehyde + NADH <-> (S)-propane-1,2-diol + NAD+  (cytosol)
   Genes: Bacteroides_sartorii_JCM_17136__.RAST.CDS.1878 or Bacteroides_sartorii_JCM_17136__.RAST.CDS.1879
2. Phosphoglycolate Phosphatase, EC 3.1.3.18
   2-phosphonatoglycolate(3-) + H2O -> glycolate + phosphate  (cytosol)
   Genes: Bacteroides_sartorii_JCM_17136__.RAST.CDS.4828 or Bacteroides_sartorii_JCM_17136__.RAST.CDS.4448
Subsystem: Glyoxylate and dicarboxylate metabolism

1. phosphonoacetaldehyde hydrolase, EC 3.11.1.1
   H2O + Phosphonoacetaldehyde -> Acetaldehyde + phosphate  (cytosol)
   Genes: Bacteroides_sartorii_JCM_17136__.RAST.CDS.1310
Subsystem: Aminophosphonate metabolism

1. Inorganic Diphosphatase, EC 3.6.1.1
   H2O + Diphosphate -> H+ + 2 phosphate  (cytosol)
2. Inorganic Triphosphatase, EC 3.6.1.25
   H2O + triphosphate(5-) -> H+ + phosphate + Diphosphate  (cytosol)
Subsystem: Oxidative phosphorylation

1. NADPH protein-disulfide oxidoreductase
   NADP+ + Protein dithiol <-> H+ + NADPH + Protein disulfide  (cytosol)
   Genes: Bacteroides_sartorii_JCM_17136__.RAST.CDS.5149
Subsystem: Others

1. RE1944, EC 2.3.1.65
   ATP + Lipoate <-> lipoyl-AMP(1-) + Diphosphate  (cytosol)
   Genes: Bacteroides_sartorii_JCM_17136__.RAST.CDS.719
Subsystem: Lipoate metabolism

1. Sulfate adenyltransferase, EC 2.7.7.4
   ATP + GTP + H2O + sulfate -> 5-adenylyl sulfate(2-) + GDP + phosphate + Diphosphate  (cytosol)
   Genes: Bacteroides_sartorii_JCM_17136__.RAST.CDS.3650 and Bacteroides_sartorii_JCM_17136__.RAST.CDS.3649
2. Thioredoxin reductase (EC 1.8.1.9)
   H+ + NADPH + Oxidized thioredoxin <-> NADP+ + Reduced thioredoxin  (cytosol)
   Genes: Bacteroides_sartorii_JCM_17136__.RAST.CDS.2907
Subsystem: Sulfur metabolism

1. Superoxide Dismutase, EC 1.15.1.1
   2 H+ + 2 superoxide -> Hydrogen peroxide + O2  (cytosol)
   Genes: Bacteroides_sartorii_JCM_17136__.RAST.CDS.1429 or Bacteroides_sartorii_JCM_17136__.RAST.CDS.1428
2. hydrogen peroxide reductase (thioredoxin), EC 1.11.1.7
   Hydrogen peroxide + Reduced thioredoxin -> 2 H2O + Oxidized thioredoxin  (cytosol)
   Genes: Bacteroides_sartorii_JCM_17136__.RAST.CDS.5353 or Bacteroides_sartorii_JCM_17136__.RAST.CDS.3922 or Bacteroides_sartorii_JCM_17136__.RAST.CDS.869 or Bacteroides_sartorii_JCM_17136__.RAST.CDS.4797 or Bacteroides_sartorii_JCM_17136__.RAST.CDS.3655
Subsystem: ROS detoxification